# Glutathione metabolism - Piscinibacterium candidicorallinum
KEGG pathway pcaz00480
Organism: Piscinibacterium candidicorallinum (Prokaryotes > Bacteria > Betaproteobacteria > Piscinibacterium)
Genes are placed on KEGG's reference pathway by orthology. The organism may not use every step.
Only part of this genome's gene assignments is listed here.
Class: Metabolism > Metabolism of other amino acids

Glutathione biosynthesis, glutamate => glutathione (module M00118, complete in this genome)
(1) L-Glutamate => gamma-L-Glutamyl-L-cysteine. ATP + L-Glutamate + L-Cysteine <=> ADP + Orthophosphate + gamma-L-Glutamyl-L-cysteine (R00894, EC 6.3.2.2). Catalysed by glutamate---cysteine ligase: gshA (ACMDW7_00455); glutamate---cysteine ligase / carboxylate-amine ligase: ACMDW7_08825.
(2) gamma-L-Glutamyl-L-cysteine => Glutathione. ATP + gamma-L-Glutamyl-L-cysteine + Glycine <=> ADP + Orthophosphate + Glutathione (R00497, EC 6.3.2.3). Catalysed by glutathione synthase: gshB (ACMDW7_00460).

Further reactions
Cys-Gly => Glycine + L-Cysteine. Cys-Gly + H2O <=> L-Cysteine + Glycine (R00899, EC 3.4.11.2). Catalysed by aminopeptidase N: pepN (ACMDW7_10495).
R-S-Cysteinylglycine => S-Substituted L-cysteine + Glycine. R-S-Cysteinylglycine + H2O <=> S-Substituted L-cysteine + Glycine (R04951, EC 3.4.11.2). Catalysed by aminopeptidase N: pepN.
NADP+ => NADPH. beta-D-Glucose 6-phosphate + NADP+ <=> D-Glucono-1,5-lactone 6-phosphate + NADPH + H+ (R02736, EC 1.1.1.363, 1.1.1.49). Catalysed by glucose-6-phosphate 1-dehydrogenase: zwf (ACMDW7_13280).

Modules complete in this genome
Glutathione biosynthesis, glutamate => glutathione (M00118)
